Galactose metabolism - Streptomyces spongiicola
KEGG pathway sspo00052
Organism: Streptomyces spongiicola (Prokaryotes > Bacteria > Actinomycetota > Streptomyces)
Projected from a reference pathway through KEGG orthologs, so not all of it need apply to this organism.
Class: Metabolism > Carbohydrate metabolism

## Galactose degradation, Leloir pathway, galactose => alpha-D-glucose-1P (module M00632, complete in this genome)
(1) D-Galactose <=> alpha-D-Galactose (R10619, EC 5.1.3.3). Catalysed by aldose 1-epimerase: DDQ41_17045.
(2) alpha-D-Galactose => alpha-D-Galactose 1-phosphate. ATP + alpha-D-Galactose <=> ADP + alpha-D-Galactose 1-phosphate (R01092, EC 2.7.1.6). Catalysed by galactokinase: galK (DDQ41_27940).
(3) alpha-D-Galactose 1-phosphate + UDP-glucose <=> UDP-alpha-D-galactose + D-Glucose 1-phosphate. UDP-glucose + alpha-D-Galactose 1-phosphate <=> D-Glucose 1-phosphate + UDP-alpha-D-galactose (R00955, EC 2.7.7.12). Catalysed by UDPglucose--hexose-1-phosphate uridylyltransferase: galT (DDQ41_27945).
(4) UDP-alpha-D-galactose <=> UDP-glucose. UDP-glucose <=> UDP-alpha-D-galactose (R00291, EC 5.1.3.2). Catalysed by UDP-glucose 4-epimerase: galE (DDQ41_06615), galE (DDQ41_11660), DDQ41_18200, galE (DDQ41_28460), DDQ41_04385.

## Further reactions
* D-Tagatose 6-phosphate <=> D-Tagatose 1,6-bisphosphate. D-Tagatose 6-phosphate + ATP <=> D-Tagatose 1,6-bisphosphate + ADP (R03236, EC 2.7.1.11). Catalysed by ATP-dependent phosphofructokinase / diphosphate-dependent phosphofructokinase: DDQ41_03285, DDQ41_10505, DDQ41_20160.
* alpha-D-Glucose <=> alpha-D-Glucose 6-phosphate. ATP + alpha-D-Glucose <=> ADP + alpha-D-Glucose 6-phosphate (R01786, EC 2.7.1.2). Catalysed by glucokinase: DDQ41_03320, DDQ41_10100, DDQ41_13905, DDQ41_23490.
* Galactan => D-Galactose. Galactan + H2O <=> D-Galactose + Galactan (R01105, EC 3.2.1.23). Catalysed by beta-galactosidase: DDQ41_27920.
* alpha-D-Galactosyl-(1->3)-1D-myo-inositol <=> D-Galactose + myo-Inositol. alpha-D-Galactosyl-(1->3)-1D-myo-inositol + H2O <=> myo-Inositol + D-Galactose (R01194, EC 3.2.1.22). Catalysed by alpha-galactosidase: DDQ41_27915.
* Raffinose => Sucrose. Raffinose + H2O <=> D-Galactose + Sucrose (R01103, EC 3.2.1.22). Catalysed by alpha-galactosidase: DDQ41_27915.
* Sucrose => D-Glucose + D-Fructose. Sucrose + H2O <=> D-Fructose + D-Glucose (R00801, EC 3.2.1.20). Catalysed by alpha-glucosidase: DDQ41_03860, DDQ41_09555, DDQ41_11065.
* Melibiose => D-Galactose + D-Glucose. Melibiose + H2O <=> D-Galactose + D-Glucose (R01101, EC 3.2.1.22). Catalysed by alpha-galactosidase: DDQ41_27915.
* Stachyose => D-Galactose + Raffinose. Stachyose + H2O <=> Raffinose + D-Galactose (R03634, EC 3.2.1.22). Catalysed by alpha-galactosidase: DDQ41_27915.
* D-Gal alpha 1->6D-Gal alpha 1->6D-Glucose => Melibiose + D-Galactose. D-Gal alpha 1->6D-Gal alpha 1->6D-Glucose + H2O <=> D-Galactose + Melibiose (R05549, EC 3.2.1.22). Catalysed by alpha-galactosidase: DDQ41_27915.
* D-Glucose 1-phosphate <=> UDP-glucose. UTP + D-Glucose 1-phosphate <=> Diphosphate + UDP-glucose (R00289, EC 2.7.7.9). Catalysed by UTP--glucose-1-phosphate uridylyltransferase: galU (DDQ41_12005).
* D-Glucose 1-phosphate <=> alpha-D-Glucose 6-phosphate (R00959, EC 5.4.2.2). Catalysed by phosphoglucomutase: DDQ41_00925.
* 3-beta-D-Galactosyl-sn-glycerol <=> Glycerol + D-Galactose. 3-beta-D-Galactosyl-sn-glycerol + H2O <=> D-Galactose + Glycerol (R01104, EC 3.2.1.22). Catalysed by alpha-galactosidase: DDQ41_27915.
* Epimelibiose <=> D-Mannose + D-Galactose. Epimelibiose + H2O <=> D-Mannose + D-Galactose (R01329, EC 3.2.1.22). Catalysed by alpha-galactosidase: DDQ41_27915.
* Melibiitol <=> D-Sorbitol + D-Galactose. Melibiitol + H2O <=> D-Sorbitol + D-Galactose (R02926, EC 3.2.1.22). Catalysed by alpha-galactosidase: DDQ41_27915.

## Modules complete in this genome
* Galactose degradation, Leloir pathway, galactose => alpha-D-glucose-1P (M00632)
* UDP-Gal biosynthesis, Gal => UDP-Gal (M00554)
